Prevotella sp. GTC17253
=======================

Carbohydrate-active enzymes of this genome, by CAZy family (locus or protein name [GenBank protein]).
Taxonomy ID: 3236793
Lineage: cellular organisms; Bacteria; Pseudomonadati; FCB group; Bacteroidota/Chlorobiota group; Bacteroidota; Bacteroidia; Bacteroidales; Prevotellaceae; Prevotella
Glycoside Hydrolases (GH) in 87 proteins; GlycosylTransferases (GT) in 42 proteins; Polysaccharide Lyases (PL) in 6 proteins; Carbohydrate Esterases (CE) in 5 proteins; Carbohydrate-Binding Modules (CBM) in 11 proteins

GH2
  GTC17253_11280 [BFO71162.1]
  GTC17253_08890 (GalB) [BFO70923.1]
  GTC17253_20920 [BFO72126.1]
  GTC17253_15010 (UidA) [BFO71535.1]
  GTC17253_17780 [BFO71812.1]
  GTC17253_16340 [BFO71668.1]
GH3
  GTC17253_22310 [BFO72265.1]
  GTC17253_16280 [BFO71662.1]
  GTC17253_15650 [BFO71599.1]
  GTC17253_20040 [BFO72038.1]
  GTC17253_20440 [BFO72078.1]
  GTC17253_15750 [BFO71609.1]
GH5
  GTC17253_21950 [BFO72229.1]
  GTC17253_02340 [BFO70268.1]
GH9
  GTC17253_22690 [BFO72303.1]
GH10
  GTC17253_00090 [BFO70043.1]
GH13
  GTC17253_05160 [BFO70550.1]
GH16
  GTC17253_22030 [BFO72237.1]
GH18
  GTC17253_13480 [BFO71382.1]
  GTC17253_16890 [BFO71723.1]
  GTC17253_13110 [BFO71345.1]
GH20
  GTC17253_13200 [BFO71354.1]
  GTC17253_17490 [BFO71783.1]
  GTC17253_14280 [BFO71462.1]
  GTC17253_23160 [BFO72350.1]
  GTC17253_22130 [BFO72247.1]
  GTC17253_14400 [BFO71474.1]
GH23
  GTC17253_10190 [BFO71053.1]
GH23+CBM50
  GTC17253_02270 [BFO70261.1]
GH24
  GTC17253_07480 [BFO70782.1]
GH25
  GTC17253_05900 [BFO70624.1]
  GTC17253_05600 [BFO70594.1]
  GTC17253_08600 [BFO70894.1]
  GTC17253_03480 [BFO70382.1]
GH26
  GTC17253_03970 [BFO70431.1]
  GTC17253_03430 [BFO70377.1]
GH27
  GTC17253_03410 [BFO70375.1]
GH29
  GTC17253_12930 [BFO71327.1]
  GTC17253_14430 [BFO71477.1]
  GTC17253_12300 [BFO71264.1]
GH31
  GTC17253_08900 [BFO70924.1]
  GTC17253_14990 [BFO71533.1]
  GTC17253_10840 [BFO71118.1]
GH33
  GTC17253_16600 [BFO71694.1]
  GTC17253_22660 (fragment) [BFO72300.1]
GH35
  GTC17253_19450 [BFO71979.1]
GH36
  GTC17253_15610 [BFO71595.1]
GH37
  GTC17253_14940 (TreF) [BFO71528.1]
GH43+CBM6
  GTC17253_16350 [BFO71669.1]
GH51
  GTC17253_04200 [BFO70454.1]
GH57
  GTC17253_03870 [BFO70421.1]
GH63
  GTC17253_18080 [BFO71842.1]
GH73+CBM50
  GTC17253_04420 [BFO70476.1]
GH84
  GTC17253_17210 [BFO71755.1]
GH88
  GTC17253_22780 [BFO72312.1]
  GTC17253_11190 [BFO71153.1]
GH89
  GTC17253_16660 [BFO71700.1]
  GTC17253_00100 [BFO70044.1]
  GTC17253_15220 [BFO71556.1]
GH89+GH3
  GTC17253_20530 (fragment) [BFO72087.1]
GH92
  GTC17253_15660 [BFO71600.1]
  GTC17253_17530 [BFO71787.1]
  GTC17253_18020 [BFO71836.1]
  GTC17253_17540 [BFO71788.1]
  GTC17253_21130 [BFO72147.1]
GH94
  GTC17253_00370 [BFO70071.1]
GH95
  GTC17253_17340 [BFO71768.1]
  GTC17253_16130 [BFO71647.1]
  GTC17253_12100 [BFO71244.1]
GH97
  GTC17253_14560 [BFO71490.1]
GH109
  GTC17253_09610 [BFO70995.1]
  GTC17253_09490 [BFO70983.1]
GH110
  GTC17253_19120 (GlaB) [BFO71946.1]
  GTC17253_02250 (fragment) [BFO70259.1]
GH123
  GTC17253_13010 [BFO71335.1]
GH125
  GTC17253_17520 [BFO71786.1]
GH130
  GTC17253_17500 [BFO71784.1]
  GTC17253_03440 [BFO70378.1]
GH133
  GTC17253_03850 [BFO70419.1]
GH143
  GTC17253_14420 [BFO71476.1]
GH165
  GTC17253_21870 [BFO72221.1]
GH171
  GTC17253_03670 [BFO70401.1]
GT2
  GTC17253_19510 [BFO71985.1]
  GTC17253_17920 [BFO71826.1]
  GTC17253_15500 [BFO71584.1]
  GTC17253_20510 [BFO72085.1]
  GTC17253_01770 [BFO70211.1]
  GTC17253_01500 [BFO70184.1]
  GTC17253_08680 [BFO70902.1]
  GTC17253_03650 [BFO70399.1]
  GTC17253_07770 [BFO70811.1]
  GTC17253_01730 [BFO70207.1]
  GTC17253_06940 [BFO70728.1]
  GTC17253_03160 [BFO70350.1]
  GTC17253_21350 [BFO72169.1]
  GTC17253_14820 [BFO71516.1]
  GTC17253_03120 [BFO70346.1]
  GTC17253_04140 (fragment) [BFO70448.1]
  GTC17253_21250 [BFO72159.1]
GT3
  GTC17253_05400 [BFO70574.1]
GT4
  GTC17253_22480 [BFO72282.1]
  GTC17253_22470 (fragment) [BFO72281.1]
  GTC17253_03190 (fragment) [BFO70353.1]
  GTC17253_03180 [BFO70352.1]
  GTC17253_03860 [BFO70420.1]
  GTC17253_14830 [BFO71517.1]
  GTC17253_22490 (fragment) [BFO72283.1]
  GTC17253_01740 [BFO70208.1]
GT5
  GTC17253_10280 (fragment) [BFO71062.1]
GT19
  GTC17253_02320 (LpxB) [BFO70266.1]
GT26
  GTC17253_22500 [BFO72284.1]
GT28
  GTC17253_15940 (MurG) [BFO71628.1]
GT30
  GTC17253_13210 [BFO71355.1]
GT35
  GTC17253_05410 [BFO70575.1]
GT51
  GTC17253_04270 [BFO70461.1]
  GTC17253_05960 [BFO70630.1]
  GTC17253_05470 (fragment) [BFO70581.1]
GT113
  GTC17253_21260 [BFO72160.1]
GT119
  GTC17253_15930 [BFO71627.1]
  GTC17253_14010 (RodA) [BFO71435.1]
GT122
  GTC17253_03130 [BFO70347.1]
GTnc
  GTC17253_22440 [BFO72278.1]
  GTC17253_19140 [BFO71948.1]
  GTC17253_02960 [BFO70330.1]
PL8
  GTC17253_11180 [BFO71152.1]
PL12
  GTC17253_22790 [BFO72313.1]
  GTC17253_22820 [BFO72316.1]
PL15
  GTC17253_22810 [BFO72315.1]
PL29
  GTC17253_11200 [BFO71154.1]
PL33
  GTC17253_11210 [BFO71155.1]
CE2
  GTC17253_23560 [BFO72390.1]
CE4
  GTC17253_09700 [BFO71004.1]
CE11
  GTC17253_04300 [BFO70464.1]
CE20
  GTC17253_01520 [BFO70186.1]
  GTC17253_17850 [BFO71819.1]
CBM32+GH2
  GTC17253_15030 [BFO71537.1]
  GTC17253_18840 [BFO71918.1]
CBM48+GH13
  GTC17253_08250 [BFO70859.1]
CBM50
  GTC17253_03900 [BFO70424.1]
  GTC17253_14800 [BFO71514.1]
CBMnc+CBM112
  GTC17253_17770 [BFO71811.1]
CBMnc+GH77
  GTC17253_14570 [BFO71491.1]